Transferases: glycosyltransferases (EC 2.4) in the metabolic network bigg_iLJ478 of Thermotoga maritima (strain ATCC 43589 / DSM 3109 / JCM 10099 / NBRC 100826 / MSB8)

- Purine-nucleoside phosphorylase (Inosine) (PUNP5): alpha-D-ribose 1-phosphate + hypoxanthine <=> inosine + phosphate [cytoplasm]. Genes: TM_1596 or TM_1737. EC 2.4.2.1
- Purine-nucleoside phosphorylase (Adenosine) (PUNP1): alpha-D-ribose 1-phosphate + adenine <=> adenosine + phosphate [cytoplasm]. Genes: TM_1596 or TM_1737. EC 2.4.2.1
- Glycogen synthase (ADPGlc) (GLCS1): ADP-alpha-D-glucose => ADP + alpha-maltotetraose [cytoplasm]. Genes: TM_0895. EC 2.4.1.21
- Guanine phosphoribosyltransferase (GUAPRT): 5-phospho-alpha-D-ribose 1-diphosphate + guanine => GMP + diphosphate [cytoplasm]. Genes: TM_1384. EC 2.4.2.7
- Hypoxanthine phosphoribosyltransferase (Hypoxanthine) (HXPRT): 5-phospho-alpha-D-ribose 1-diphosphate + hypoxanthine => IMP + diphosphate [cytoplasm]. Genes: TM_0206. EC 2.4.2.8
- Purine-nucleoside phosphorylase (Deoxyadenosine) (PUNP2): 2-deoxy-alpha-D-ribose 1-phosphate + adenine <=> 2'-deoxyadenosine + phosphate [cytoplasm]. Genes: TM_1596 or TM_1737. EC 2.4.2.1
- Purine-nucleoside phosphorylase (Guanosine) (PUNP3): alpha-D-ribose 1-phosphate + guanine <=> guanosine + phosphate [cytoplasm]. Genes: TM_1596 or TM_1737. EC 2.4.2.1
- Purine-nucleoside phosphorylase (Deoxyguanosine) (PUNP4): 2-deoxy-alpha-D-ribose 1-phosphate + guanine <=> 2'-deoxyguanosine + phosphate [cytoplasm]. Genes: TM_1596 or TM_1737. EC 2.4.2.1
- UDP-N-acetylglucosamine-N-acetylmuramyl-(pentapeptide)pyrophosphoryl-undecaprenol N-acetylglucosamine transferase (UAGPT2): UDP-N-acetyl-alpha-D-glucosamine + Undecaprenyl-diphospho-N-acetylmuramoyl-L-alanyl-gamma-D-glutamyl-L-lysyl-D-alanyl-D-alanine => UDP + Undecaprenyl-diphospho-N-acetylmuramoyl-(N-acetylglucosamine)-L-alanyl-gamma-D-glutamyl-L-lysyl-D-alanyl-D-alanine [cytoplasm]. Genes: TM_0232. EC 2.4.1.227
- Cellobiose phosphorylase (CEPA): D-glucose + D-glucopyranose 1-phosphate <=> D-cellobiose + phosphate [cytoplasm]. Genes: TM_1848. EC 2.4.1.20
- ATP phosphoribosyltransferase (ATPPRT): diphosphate + 1-(5-Phosphoribosyl)-ATP <=> 5-phospho-alpha-D-ribose 1-diphosphate + ATP + 3 H(+) [cytoplasm]. Genes: TM_1042 and TM_1043. EC 2.4.2.17
- Glutamine phosphoribosyldiphosphate amidotransferase (GLUPRT): 5-phospho-alpha-D-ribose 1-diphosphate + L-glutamine + H2O => diphosphate + 5-phospho-beta-D-ribosylamine + L-glutamate [cytoplasm]. Genes: TM_1247. EC 2.4.2.14
- Nicotinate-nucleotide diphosphorylase (carboxylating) (NNDPR): 5-phospho-alpha-D-ribose 1-diphosphate + 2 H(+) + quinolinate => nicotinate beta-D-ribonucleotide + diphosphate + CO2 [cytoplasm]. Genes: TM_1645. EC 2.4.2.19
- Nucleotide phosphatase (NP1): beta-D-ribosylnicotinate + phosphate <=> alpha-D-ribose 1-phosphate + H(+) + nicotinate [cytoplasm]. Genes: TM_1596 or TM_1737. EC 2.4.2.1
- Orotate phosphoribosyltransferase (ORPT): orotidine 5'-phosphate + diphosphate <=> 5-phospho-alpha-D-ribose 1-diphosphate + orotate [cytoplasm]. Genes: TM_0331. EC 2.4.2.10
- Purine nucleoside phosphorylase (PNP): beta-nicotinamide D-riboside + phosphate <=> alpha-D-ribose 1-phosphate + H(+) + nicotinamide [cytoplasm]. Genes: TM_1596 or TM_1737. EC 2.4.2.1
- Pyrimidine-nucleoside phosphorylase (cytosine) (PYNP1): alpha-D-ribose 1-phosphate + cytosine => cytidine + phosphate [cytoplasm]. Genes: TM_1653. EC 2.4.2.2
- Xanthine phosphoribosyltransferase (XPPT): 5-phospho-alpha-D-ribose 1-diphosphate + xanthine => XMP + diphosphate [cytoplasm]. Genes: TM_0206. EC 2.4.2.8
- Adenine phosphoribosyltransferase (ADPT): 5-phospho-alpha-D-ribose 1-diphosphate + adenine => diphosphate + AMP [cytoplasm]. Genes: TM_1384. EC 2.4.2.7
- Anthranilate phosphoribosyltransferase (ANPRT): 5-phospho-alpha-D-ribose 1-diphosphate + anthranilate => diphosphate + N-(5-phospho-beta-D-ribosyl)anthranilate [cytoplasm]. Genes: TM_0142 or TM_0141. EC 2.4.2.18
- Thymidine phosphorylase (TMDPP): 2-deoxy-alpha-D-ribose 1-phosphate + thymine <=> thymidine + phosphate [cytoplasm]. Genes: TM_1653. EC 2.4.2.4, 2.4.2.2
- Uracil phosphoribosyltransferase (UPPRT): 5-phospho-alpha-D-ribose 1-diphosphate + uracil => diphosphate + UMP [cytoplasm]. Genes: TM_0721. EC 2.4.2.9
